# KN538737.1_FG040 targets

Organism: Oryza longistaminata
Source: PlantRegMap
Method: promoter scan with the factor's binding motif, no further support

Genes with the motif in their promoter (875):
KN540039.1_FG002 KN538684.1_FG145 KN538698.1_FG042 KN538859.1_FG005 KN539692.1_FG001 KN541206.1_FG004 KN538741.1_FG005 KN538784.1_FG010 KN540324.1_FG002 KN539352.1_FG002 KN538756.1_FG002 KN540053.1_FG003 KN538976.1_FG010 KN538682.1_FG016 AMDW01036486.1_FG001 KN539550.1_FG005 KN539030.1_FG001 KN538682.1_FG020 KN541126.1_FG003 KN538919.1_FG023 KN538710.1_FG048 KN539888.1_FG004 KN539627.1_FG009 KN541492.1_FG001 KN541961.1_FG002
KN541156.1_FG001 KN541618.1_FG002 KN540366.1_FG001 KN538792.1_FG023 KN540695.1_FG006 KN538881.1_FG009 KN540273.1_FG002 KN544158.1_FG001 KN540783.1_FG001 AMDW01008276.1_FG001 KN539074.1_FG002 KN538923.1_FG006 KN539774.1_FG004 KN539041.1_FG005 KN539461.1_FG012 AMDW01040110.1_FG001 AMDW01034160.1_FG001 KN541964.1_FG002 KN538933.1_FG009 KN539288.1_FG012 KN541284.1_FG002 KN538696.1_FG095 KN540411.1_FG003 KN538694.1_FG010 KN539498.1_FG006
KN539087.1_FG003 KN540043.1_FG003 KN542815.1_FG002 KN539540.1_FG004 KN539377.1_FG007 KN538718.1_FG100 KN539055.1_FG011 KN538757.1_FG019 KN541710.1_FG003 KN541115.1_FG001 KN540298.1_FG001 KN539194.1_FG009 KN538796.1_FG002 KN545475.1_FG001 KN538838.1_FG013 AMDW01036268.1_FG001 KN540275.1_FG002 KN538927.1_FG012 KN541970.1_FG001 KN538795.1_FG003 KN538747.1_FG028 KN538760.1_FG003 KN539008.1_FG011 KN539298.1_FG012 KN538807.1_FG015
KN541331.1_FG001 KN539829.1_FG014 KN539042.1_FG018 KN539634.1_FG002 KN539834.1_FG005 KN538791.1_FG010 AMDW01040885.1_FG001 KN539984.1_FG007 KN538887.1_FG005 KN538684.1_FG015 KN541126.1_FG002 KN539006.1_FG001 KN539104.1_FG009 KN539863.1_FG005 KN542439.1_FG002 KN539144.1_FG005 KN539243.1_FG008 KN538687.1_FG014 KN541131.1_FG003 KN541453.1_FG001 KN541084.1_FG004 KN541466.1_FG001 KN541541.1_FG001 KN539362.1_FG003 KN539207.1_FG009
KN538682.1_FG069 KN539750.1_FG005 KN538943.1_FG005 KN542372.1_FG001 KN538982.1_FG007 KN538928.1_FG003 KN538777.1_FG051 KN539224.1_FG016 KN540891.1_FG001 KN540520.1_FG003 KN539947.1_FG006 KN539594.1_FG003 KN538708.1_FG001 KN538686.1_FG174 KN541019.1_FG004 KN539487.1_FG002 KN541412.1_FG002 KN539290.1_FG008 KN541281.1_FG005 KN541624.1_FG001 KN539720.1_FG002 KN541154.1_FG001 KN538824.1_FG019 KN538705.1_FG055 KN541450.1_FG004
KN539095.1_FG010 KN539187.1_FG002 KN542485.1_FG001 KN538964.1_FG007 KN539072.1_FG004 KN539274.1_FG008 KN543839.1_FG001 KN539906.1_FG007 KN539643.1_FG009 KN539022.1_FG013 KN539111.1_FG007 KN539974.1_FG001 KN540637.1_FG001 KN538684.1_FG159 KN542419.1_FG003 KN538831.1_FG015 KN539656.1_FG004 KN539091.1_FG019 KN538872.1_FG035 KN541438.1_FG002 KN538710.1_FG097 KN541075.1_FG004 KN541122.1_FG006 KN541288.1_FG002 KN539331.1_FG003
KN538964.1_FG012 KN539551.1_FG001 KN538819.1_FG043 KN539402.1_FG001 AMDW01032185.1_FG001 KN539285.1_FG006 KN539414.1_FG007 KN538793.1_FG043 KN539534.1_FG002 KN538822.1_FG014 KN539254.1_FG008 KN542480.1_FG001 KN539246.1_FG002 KN539698.1_FG010 KN540988.1_FG001 KN540969.1_FG003 KN538710.1_FG099 KN538755.1_FG006 KN544715.1_FG001 KN543460.1_FG001 KN540638.1_FG004 KN539394.1_FG001 KN540368.1_FG003 KN540104.1_FG004 KN539189.1_FG007
KN538863.1_FG008 KN540691.1_FG002 KN542216.1_FG001 KN539939.1_FG002 KN538696.1_FG113 KN542090.1_FG001 KN541698.1_FG001 KN541046.1_FG003 AMDW01039294.1_FG001 AMDW01125875.1_FG001 KN539015.1_FG008 KN538938.1_FG016 KN540303.1_FG001 KN539289.1_FG006 KN538687.1_FG087 KN538839.1_FG005 KN539073.1_FG001 KN543715.1_FG001 KN538835.1_FG020 KN540032.1_FG006 KN538989.1_FG004 KN539178.1_FG005 KN539119.1_FG012 KN541152.1_FG002 AMDW01062778.1_FG001
KN538709.1_FG001 KN543718.1_FG001 KN539693.1_FG006 KN540017.1_FG003 KN541745.1_FG003 KN539429.1_FG011 KN538691.1_FG096 KN541093.1_FG003 KN539312.1_FG003 KN543059.1_FG001 KN538831.1_FG021 KN538752.1_FG021 KN538713.1_FG102 KN538763.1_FG006 KN538846.1_FG012 KN541524.1_FG007 KN540112.1_FG002 KN541348.1_FG003 KN540222.1_FG008 KN539487.1_FG001 KN541948.1_FG001 KN539096.1_FG002 KN540265.1_FG005 KN542036.1_FG001 KN538778.1_FG055
KN538695.1_FG063 KN538751.1_FG045 KN539179.1_FG006 KN541374.1_FG001 KN540178.1_FG002 KN540700.1_FG004 KN539498.1_FG011 KN538823.1_FG007 KN539831.1_FG006 KN539214.1_FG012 KN540311.1_FG001 KN539163.1_FG008 KN540120.1_FG005 KN544424.1_FG001 KN538703.1_FG001 KN538700.1_FG007 KN539002.1_FG005 KN540801.1_FG002 KN539481.1_FG008 KN538745.1_FG069 KN540504.1_FG002 KN538776.1_FG017 KN538770.1_FG032 KN541282.1_FG003 KN538806.1_FG015
KN540237.1_FG003 KN544819.1_FG001 KN539613.1_FG007 KN538769.1_FG040 KN538894.1_FG011 KN538770.1_FG031 KN542617.1_FG001 KN539293.1_FG001 KN542350.1_FG001 KN539058.1_FG008 KN540030.1_FG001 KN543174.1_FG001 KN541904.1_FG001 KN538805.1_FG009 KN539651.1_FG001 KN538728.1_FG004 KN542094.1_FG002 KN542490.1_FG001 KN538876.1_FG040 KN538904.1_FG008 KN545006.1_FG001 KN538719.1_FG045 KN538711.1_FG048 KN540576.1_FG001 KN539210.1_FG003
KN541838.1_FG002 KN538985.1_FG011 KN541164.1_FG001 KN539618.1_FG008 KN538691.1_FG053 KN539547.1_FG001 KN538937.1_FG002 KN540144.1_FG002 KN538986.1_FG001 KN540075.1_FG001 KN539314.1_FG010 KN540997.1_FG002 KN539305.1_FG001 KN538687.1_FG057 KN539326.1_FG009 KN539288.1_FG003 KN538692.1_FG007 KN540891.1_FG004 KN539253.1_FG015 KN542970.1_FG001 KN542178.1_FG002 KN539255.1_FG001 KN541433.1_FG002 KN538851.1_FG005 KN539990.1_FG003
KN540162.1_FG008 KN540771.1_FG001 KN544202.1_FG001 KN538773.1_FG013 KN539096.1_FG004 KN541659.1_FG002 KN540203.1_FG008 KN539732.1_FG006 KN538682.1_FG203 KN540893.1_FG002 KN542765.1_FG001 KN538833.1_FG019 KN539537.1_FG003 KN539774.1_FG003 KN538777.1_FG006 KN540645.1_FG002 KN541450.1_FG002 KN539513.1_FG009 KN538756.1_FG013 KN545523.1_FG001 KN538732.1_FG037 KN540911.1_FG003 KN539866.1_FG001 KN539997.1_FG002 KN542662.1_FG001
KN539034.1_FG003 KN539412.1_FG009 KN541391.1_FG001 KN540811.1_FG003 KN539102.1_FG007 KN539714.1_FG005 AMDW01024261.1_FG001 KN539070.1_FG001 KN541499.1_FG003 KN538759.1_FG005 KN538954.1_FG004 KN541150.1_FG002 KN541522.1_FG003 KN539278.1_FG002 KN538810.1_FG029 KN542253.1_FG001 KN545551.1_FG001 KN539196.1_FG006 KN540357.1_FG002 KN542880.1_FG001 KN540449.1_FG004 KN540431.1_FG004 KN542162.1_FG001 KN538743.1_FG004 AMDW01036315.1_FG001
KN538928.1_FG011 KN539385.1_FG002 KN539177.1_FG010 AMDW01038183.1_FG001 KN541319.1_FG001 AMDW01040537.1_FG001 KN538855.1_FG009 KN542485.1_FG002 KN540918.1_FG004 KN539123.1_FG015 KN541267.1_FG002 KN539427.1_FG005 AMDW01039679.1_FG001 KN539085.1_FG009 KN541086.1_FG001 KN542299.1_FG003 KN539165.1_FG006 KN541616.1_FG002 KN539551.1_FG005 KN539123.1_FG003 KN538795.1_FG037 KN543079.1_FG001 KN538957.1_FG007 KN543211.1_FG001 AMDW01040661.1_FG001
KN539080.1_FG008 KN540573.1_FG001 KN542118.1_FG001 KN539470.1_FG003 KN540658.1_FG001 KN539725.1_FG008 KN541495.1_FG002 KN539936.1_FG009 KN538818.1_FG020 KN538903.1_FG002 KN541429.1_FG001 KN539279.1_FG001 KN538682.1_FG253 KN538983.1_FG016 KN539667.1_FG002 KN539838.1_FG005 KN538730.1_FG028 KN540137.1_FG002 KN538926.1_FG021 KN540715.1_FG007 KN538709.1_FG014 KN540522.1_FG003 KN539136.1_FG002 KN538702.1_FG064 KN543970.1_FG001
KN539301.1_FG007 KN539429.1_FG003 KN539821.1_FG009 KN538874.1_FG017 KN539614.1_FG005 KN538794.1_FG001 KN540278.1_FG006 KN540955.1_FG002 KN538715.1_FG129 KN538862.1_FG045 KN540152.1_FG002 KN542121.1_FG001 KN540229.1_FG004 KN538756.1_FG064 KN539506.1_FG001 KN540252.1_FG004 KN539742.1_FG007 KN544452.1_FG001 KN538716.1_FG035 AMDW01038558.1_FG001 KN541187.1_FG001 KN539267.1_FG020 KN541594.1_FG001 KN539779.1_FG002 KN539400.1_FG002
KN538719.1_FG008 KN538876.1_FG005 KN538963.1_FG019 KN538976.1_FG006 KN538682.1_FG125 KN538703.1_FG059 KN538761.1_FG004 KN541335.1_FG002 KN539309.1_FG002 KN539256.1_FG008 KN538872.1_FG046 KN539325.1_FG008 KN541258.1_FG003 KN538786.1_FG019 KN539347.1_FG004 KN538944.1_FG018 KN541519.1_FG004 KN539666.1_FG002 KN538685.1_FG100 KN539706.1_FG006 KN539760.1_FG001 KN542077.1_FG003 KN540720.1_FG002 KN540066.1_FG004 KN538732.1_FG008
KN540737.1_FG002 KN538955.1_FG012 KN540382.1_FG005 KN538733.1_FG017 KN538942.1_FG008 KN538814.1_FG051 KN538690.1_FG126 KN543986.1_FG001 AMDW01038616.1_FG001 KN544615.1_FG001 KN539438.1_FG001 KN539240.1_FG005 KN539129.1_FG008 KN539467.1_FG004 KN539178.1_FG007 KN539416.1_FG008 KN539173.1_FG005 AMDW01036074.1_FG001 KN539356.1_FG003 KN540084.1_FG001 KN540641.1_FG002 KN538724.1_FG060 KN538857.1_FG021 KN541092.1_FG001 KN541549.1_FG001
KN538935.1_FG007 KN538885.1_FG012 AMDW01040691.1_FG001 AMDW01040486.1_FG001 AMDW01040782.1_FG001 KN539583.1_FG002 KN541326.1_FG003 KN538731.1_FG042 KN538983.1_FG019 KN538887.1_FG006 KN538837.1_FG043 KN538751.1_FG043 AMDW01029447.1_FG001 KN541657.1_FG001 AMDW01037599.1_FG001 KN542065.1_FG001 KN544096.1_FG002 KN538855.1_FG013 KN538834.1_FG056 KN539908.1_FG001 KN540767.1_FG003 KN538957.1_FG010 AMDW01028609.1_FG001 KN541510.1_FG003 KN545330.1_FG001
KN538769.1_FG036 KN539175.1_FG004 KN538794.1_FG045 KN538738.1_FG011 KN541731.1_FG002 KN542618.1_FG001 KN539134.1_FG003 KN544239.1_FG001 KN540880.1_FG001 KN539433.1_FG008 KN538938.1_FG006 KN540362.1_FG001 KN539435.1_FG001 KN539623.1_FG008 KN538853.1_FG006 KN539339.1_FG002 KN538899.1_FG008 KN538834.1_FG053 KN542551.1_FG001 KN540528.1_FG002 KN541260.1_FG001 KN540761.1_FG003 KN543505.1_FG002 KN539429.1_FG004 KN539729.1_FG001
KN539760.1_FG002 KN541574.1_FG003 KN539503.1_FG003 KN541468.1_FG003 KN539649.1_FG004 KN539230.1_FG008 AMDW01037075.1_FG001 KN539001.1_FG010 KN541615.1_FG001 KN540713.1_FG003 KN539133.1_FG001 AMDW01039580.1_FG001 KN538794.1_FG046 KN538771.1_FG040 KN539477.1_FG013 KN539429.1_FG001 KN538697.1_FG004 KN539027.1_FG013 KN539692.1_FG006 KN542147.1_FG001 KN538698.1_FG077 AMDW01033362.1_FG001 KN540200.1_FG004 KN539755.1_FG003 KN539635.1_FG011
KN539083.1_FG008 KN539540.1_FG008 KN545232.1_FG001 KN539233.1_FG003 KN539884.1_FG005 AMDW01040548.1_FG001 KN538871.1_FG025 KN540723.1_FG003 KN539156.1_FG005 KN538983.1_FG013 KN540783.1_FG002 KN539948.1_FG009 KN539794.1_FG003 KN538812.1_FG006 KN543145.1_FG002 KN538794.1_FG043 KN538682.1_FG010 KN538988.1_FG012 KN538857.1_FG004 KN541439.1_FG002 KN538807.1_FG047 KN539519.1_FG002 KN538903.1_FG010 KN539782.1_FG005 KN539752.1_FG002
KN539174.1_FG001 KN539099.1_FG012 KN538987.1_FG005 KN539066.1_FG004 KN539899.1_FG001 KN538716.1_FG003 KN538826.1_FG016 KN539976.1_FG008 KN539298.1_FG002 KN539012.1_FG006 KN539158.1_FG008 KN539413.1_FG008 KN542087.1_FG001 KN538807.1_FG055 KN540017.1_FG001 KN538891.1_FG012 KN541464.1_FG003 KN539179.1_FG010 KN539950.1_FG004 KN538699.1_FG051 KN539947.1_FG001 KN539867.1_FG006 KN542862.1_FG001 KN540167.1_FG001 KN540115.1_FG002
KN540897.1_FG003 KN540520.1_FG002 KN538783.1_FG011 KN539252.1_FG012 KN539814.1_FG002 KN538682.1_FG201 KN543450.1_FG001 KN540796.1_FG001 KN539825.1_FG003 KN539673.1_FG004 AMDW01032943.1_FG001 AMDW01035778.1_FG001 KN539095.1_FG001 KN538980.1_FG005 KN540179.1_FG005 AMDW01035760.1_FG001 AMDW01039620.1_FG001 KN538892.1_FG017 KN539958.1_FG004 KN540247.1_FG002 KN540830.1_FG001 KN540804.1_FG001 KN538725.1_FG049 KN539844.1_FG004 KN544427.1_FG001
KN540453.1_FG002 KN540148.1_FG008 KN545334.1_FG001 KN538735.1_FG049 KN540303.1_FG003 KN538829.1_FG001 KN538816.1_FG044 KN539488.1_FG003 KN539233.1_FG007 KN539048.1_FG002 KN539205.1_FG003 KN540298.1_FG004 KN539129.1_FG012 AMDW01037111.1_FG001 KN541928.1_FG002 KN539066.1_FG009 KN540126.1_FG002 KN540097.1_FG003 KN539206.1_FG002 KN539060.1_FG008 KN539031.1_FG007 KN538712.1_FG004 KN539358.1_FG007 KN541215.1_FG001 KN539011.1_FG011
KN539979.1_FG003 KN539031.1_FG001 KN538811.1_FG005 KN538882.1_FG020 KN538687.1_FG102 KN540443.1_FG002 KN539094.1_FG010 KN538814.1_FG049 KN541133.1_FG003 KN542430.1_FG001 KN538725.1_FG060 KN540495.1_FG003 KN541524.1_FG008 KN541063.1_FG008 KN541636.1_FG003 KN540466.1_FG007 KN539071.1_FG013 KN541423.1_FG001 KN542960.1_FG001 KN540950.1_FG001 KN538822.1_FG013 KN539254.1_FG001 KN543537.1_FG001 KN541743.1_FG003 KN539364.1_FG011
KN539970.1_FG001 KN540481.1_FG001 KN539540.1_FG009 KN539089.1_FG002 AMDW01053233.1_FG001 KN539772.1_FG005 KN541842.1_FG001 KN539978.1_FG001 KN539002.1_FG007 KN538758.1_FG054 KN539263.1_FG006 KN538848.1_FG034 KN538684.1_FG050 KN539666.1_FG005 KN539121.1_FG002 KN540715.1_FG002 KN538871.1_FG033 KN538910.1_FG008 KN545452.1_FG001 KN540294.1_FG002 KN539866.1_FG002 KN538964.1_FG013 KN540750.1_FG003 KN541457.1_FG001 KN539526.1_FG004
KN539310.1_FG018 KN538781.1_FG002 AMDW01035874.1_FG001 KN538833.1_FG011 KN540538.1_FG007 KN538742.1_FG041 KN540795.1_FG001 KN539863.1_FG010 KN538735.1_FG009 KN539066.1_FG001 AMDW01035011.1_FG001 KN540253.1_FG003 KN538833.1_FG018 KN539547.1_FG002 KN538931.1_FG011 KN538681.1_FG014 KN539378.1_FG005 KN539157.1_FG010 KN538685.1_FG076 KN541761.1_FG001 KN538797.1_FG001 KN541981.1_FG002 KN541771.1_FG003 KN538886.1_FG003 KN539401.1_FG003
KN541850.1_FG001 KN539395.1_FG005 KN543221.1_FG002 KN540464.1_FG004 KN538711.1_FG004 KN540311.1_FG003 KN538913.1_FG011 KN539827.1_FG005 KN542725.1_FG001 KN539155.1_FG006 KN541681.1_FG002 KN540425.1_FG001 KN538744.1_FG009 KN538749.1_FG036 KN540578.1_FG002 KN539484.1_FG008 KN538714.1_FG048 KN540664.1_FG001 KN540145.1_FG002 KN540181.1_FG005 KN539060.1_FG012 KN538819.1_FG004 KN541073.1_FG001 KN539872.1_FG003 KN539231.1_FG004
KN538783.1_FG028 KN538778.1_FG039 KN539646.1_FG004 KN539062.1_FG003 KN538777.1_FG047 KN538691.1_FG153 AMDW01135657.1_FG001 KN540073.1_FG003 KN539848.1_FG008 KN539721.1_FG006 KN540032.1_FG004 KN539008.1_FG001 KN539663.1_FG003 KN538740.1_FG016 KN538800.1_FG008 KN538862.1_FG041 KN539407.1_FG011 KN538945.1_FG017 KN538731.1_FG063 KN539604.1_FG002 KN539917.1_FG001 KN539418.1_FG009 KN539174.1_FG011 KN538700.1_FG040 KN539345.1_FG006
KN539495.1_FG010 KN540886.1_FG005 KN539709.1_FG001 KN539389.1_FG008 KN540874.1_FG002 KN540914.1_FG002 KN539564.1_FG005 KN540115.1_FG006 KN539102.1_FG003 KN542409.1_FG001 KN542136.1_FG002 KN542322.1_FG002 KN539149.1_FG013 KN538762.1_FG006 KN541154.1_FG002 KN540909.1_FG003 KN539511.1_FG009 AMDW01039914.1_FG001 KN540088.1_FG006 KN539042.1_FG016 KN540781.1_FG002 KN539727.1_FG003 KN538873.1_FG008 KN538808.1_FG003 KN538737.1_FG014
KN538727.1_FG010 KN542126.1_FG001 KN542366.1_FG001 KN541429.1_FG005 KN539021.1_FG009 KN539045.1_FG009 KN540507.1_FG006 KN539689.1_FG004 KN539093.1_FG002 KN539363.1_FG004 KN538682.1_FG209 KN539900.1_FG004 KN542452.1_FG001 KN546241.1_FG001 KN538708.1_FG012 KN539983.1_FG001 KN538861.1_FG001 KN538895.1_FG026 KN540553.1_FG001 KN539704.1_FG007 KN540748.1_FG003 KN539006.1_FG011 KN540312.1_FG003 KN539142.1_FG006 KN538939.1_FG020
KN538753.1_FG017 KN538689.1_FG125 KN541863.1_FG001 KN539047.1_FG013 KN538710.1_FG006 KN539556.1_FG006 KN539885.1_FG008 KN539669.1_FG001 KN540257.1_FG004 KN539100.1_FG011 KN538756.1_FG015 KN539151.1_FG017 KN538698.1_FG069 KN544520.1_FG001 KN538873.1_FG016 KN541155.1_FG003 KN540877.1_FG001 KN539898.1_FG006 KN539626.1_FG003 AMDW01135224.1_FG001 KN539816.1_FG006 KN538741.1_FG006 KN538845.1_FG004 KN539114.1_FG011 KN538745.1_FG072
KN541238.1_FG002 KN540060.1_FG002 KN539559.1_FG001 KN540137.1_FG003 KN538979.1_FG006 KN541811.1_FG001 KN538699.1_FG079 KN539181.1_FG004 KN539331.1_FG005 KN541549.1_FG002 KN540158.1_FG002 KN538929.1_FG004 KN539169.1_FG004 KN539582.1_FG011 KN539231.1_FG006 KN538833.1_FG009 AMDW01039348.1_FG001 KN538789.1_FG023 KN538852.1_FG006 KN539315.1_FG011 KN540842.1_FG003 KN539267.1_FG002 KN538814.1_FG018 KN538800.1_FG047 KN539557.1_FG015
